One subsystem of EMBL GEMs Micromonospora echinospora DSM 43816, a genome-scale metabolic model of Micromonospora echinospora DSM 43816: 109 reactions and 59 genes.
The model file names no subsystems; reactions are grouped by the subsystem or pathway that their identifiers have in BiGG, VMH, KEGG or MetaCyc, so a group may be only a fragment of its pathway.

- Acetoacetyl-ACP + H+ + NADPH <-> (3R)-3-Hydroxyacyl-[acyl-carrier protein] + NADP+ in the cytosol. 3-oxoacyl-[acyl-carrier-protein] reductase (n-C4:0) (EC 1.1.1.100), encoded by WP_088982313.1 or WP_088983818.1 or WP_088983886.1 or WP_088983923.1 or WP_088985092.1.
- (3R)-3-Hydroxyacyl-[acyl-carrier protein] -> But-2-enoyl-[acyl-carrier protein] + H2O in the cytosol. 3-hydroxyacyl-[acyl-carrier-protein] dehydratase (n-C4:0) (EC 4.2.1.58), no gene assigned.
- But-2-enoyl-[acyl-carrier protein] + H+ + NADH -> Butyryl-ACP (n-C4:0ACP) + NAD+ in the cytosol. Enoyl-[acyl-carrier-protein] reductase (NADH) (n-C4:0) (EC 2.3.1.-), no gene assigned.
- Butyryl-ACP (n-C4:0ACP) + H+ + Malonyl-[acyl-carrier protein] -> 3-Oxohexanoyl-[acyl-carrier protein] + Acyl carrier protein + CO2 in the cytosol. 3-oxoacyl-[acyl-carrier-protein] synthase (n-C6:0) (EC 2.3.1.86), encoded by WP_088982707.1 or WP_088984223.1 or WP_088984230.1 or WP_088984341.1.
- 3-Oxohexanoyl-[acyl-carrier protein] + H+ + NADPH <-> (R)-3-Hydroxyhexanoyl-[acyl-carrier protein] + NADP+ in the cytosol. 3-oxoacyl-[acyl-carrier-protein] reductase (n-C6:0) (EC 2.3.1.86), encoded by WP_088982313.1 or WP_088983818.1 or WP_088983886.1 or WP_088983923.1 or WP_088985092.1.
- (R)-3-Hydroxyhexanoyl-[acyl-carrier protein] -> H2O + Trans-Hex-2-enoyl-[acyl-carrier protein] in the cytosol. 3-hydroxyacyl-[acyl-carrier-protein] dehydratase (n-C6:0) (EC 4.2.1.59), no gene assigned.
- H+ + NADH + Trans-Hex-2-enoyl-[acyl-carrier protein] -> Hexanoyl-ACP (n-C6:0ACP) + NAD+ in the cytosol. Enoyl-[acyl-carrier-protein] reductase (NADH) (n-C6:0) (EC 2.3.1.-), no gene assigned.
- H+ + Hexanoyl-ACP (n-C6:0ACP) + Malonyl-[acyl-carrier protein] -> 3-Oxooctanoyl-[acyl-carrier protein] + Acyl carrier protein + CO2 in the cytosol. 3-oxoacyl-[acyl-carrier-protein] synthase (n-C8:0) (EC 2.3.1.86), encoded by WP_088982707.1 or WP_088984223.1 or WP_088984230.1 or WP_088984341.1.
- 3-Oxooctanoyl-[acyl-carrier protein] + H+ + NADPH <-> (R)-3-Hydroxyoctanoyl-[acyl-carrier protein] + NADP+ in the cytosol. 3-oxoacyl-[acyl-carrier-protein] reductase (n-C8:0) (EC 2.3.1.86), encoded by WP_088982313.1 or WP_088983818.1 or WP_088983886.1 or WP_088983923.1 or WP_088985092.1.
- Acyl carrier protein + ATP + Tetradecanoate (n-C14:0) -> AMP + Myristoyl-ACP (n-C14:0ACP) + Diphosphate in the cytosol. Acyl-[acyl-carrier-protein] synthetase (n-C14:0) (EC 6.2.1.20), encoded by WP_088983747.1 or WP_088985649.1.
- H+ + Malonyl-[acyl-carrier protein] + Myristoyl-ACP (n-C14:0ACP) -> 3-Oxohexadecanoyl-[acyl-carrier protein] + Acyl carrier protein + CO2 in the cytosol. 3-oxoacyl-[acyl-carrier-protein] synthase (n-C16:0) (EC 2.3.1.86), encoded by WP_088982707.1 or WP_088984223.1 or WP_088984230.1 or WP_088984341.1.
- 3-Oxohexadecanoyl-[acyl-carrier protein] + H+ + NADPH <-> R-3-hydroxypalmitoyl-[acyl-carrier protein] + NADP+ in the cytosol. 3-oxoacyl-[acyl-carrier-protein] reductase (n-C16:0) (EC 2.3.1.86), encoded by WP_088982313.1 or WP_088983818.1 or WP_088983886.1 or WP_088983923.1 or WP_088985092.1.
- R-3-hydroxypalmitoyl-[acyl-carrier protein] -> H2O + Trans-Hexadec-2-enoyl-[acyl-carrier protein] in the cytosol. 3-hydroxyacyl-[acyl-carrier-protein] dehydratase (n-C16:0) (EC 4.2.1.59), no gene assigned.
- H+ + NADH + Trans-Hexadec-2-enoyl-[acyl-carrier protein] -> NAD+ + Palmitoyl-ACP (n-C16:0ACP) in the cytosol. Enoyl-[acyl-carrier-protein] reductase (NADH) (n-C16:0) (EC 1.3.1.9), no gene assigned.
- H+ + Malonyl-[acyl-carrier protein] + Palmitoyl-ACP (n-C16:0ACP) -> 3-Oxooctadecanoyl-[acyl-carrier protein] + Acyl carrier protein + CO2 in the cytosol. 3-oxoacyl-[acyl-carrier-protein] synthase (n-C18:0) (EC 2.3.1.41), encoded by WP_088982707.1 or WP_088984223.1 or WP_088984230.1 or WP_088984341.1.
- 3-Oxooctadecanoyl-[acyl-carrier protein] + H+ + NADPH <-> (R)-3-Hydroxyoctadecanoyl-[acyl-carrier protein] + NADP+ in the cytosol. 3-oxoacyl-[acyl-carrier-protein] reductase (n-C18:0) (EC 1.1.1.100), encoded by WP_088982313.1 or WP_088983818.1 or WP_088983886.1 or WP_088983923.1 or WP_088985092.1.
- (R)-3-Hydroxyoctadecanoyl-[acyl-carrier protein] -> H2O + Trans-octadec-2-enoyl-[acyl-carrier protein] in the cytosol. 3-hydroxyacyl-[acyl-carrier-protein] dehydratase (n-C18:0) (EC 4.2.1.61), no gene assigned.
- H+ + NADH + Trans-octadec-2-enoyl-[acyl-carrier protein] -> NAD+ + Octadecanoyl-ACP (n-C18:0ACP) in the cytosol. Enoyl-[acyl-carrier-protein] reductase (NADH) (n-C18:0) (EC 1.3.1.9), no gene assigned.
- Acyl carrier protein + ATP + Tetradecenoate (n-C14:1) -> AMP + Diphosphate + Cis-tetradec-7-enoyl-[acyl-carrier protein] (n-C14:1) in the cytosol. Acyl-[acyl-carrier-protein] synthetase  (n-C14:1) (EC 6.2.1.20), encoded by WP_088983747.1 or WP_088985649.1.
- H+ + Malonyl-[acyl-carrier protein] + Cis-tetradec-7-enoyl-[acyl-carrier protein] (n-C14:1) -> 3-oxo-cis-palm-9-eoyl-[acyl-carrier protein] + Acyl carrier protein + CO2 in the cytosol. 3-oxoacyl-[acyl-carrier-protein] synthase (n-C16:1) (EC 2.3.1.41), encoded by WP_088982707.1 or WP_088984223.1 or WP_088984341.1.
- 3-oxo-cis-palm-9-eoyl-[acyl-carrier protein] + H+ + NADPH -> (R)-3-hydroxy-cis-palm-9-eoyl-[acyl-carrier protein] + NADP+ in the cytosol. 3-oxoacyl-[acyl-carrier-protein] reductase (n-C16:1) (EC 1.1.1.100), encoded by WP_088982313.1 or WP_088983818.1 or WP_088983886.1 or WP_088983923.1 or WP_088985092.1.
- (R)-3-hydroxy-cis-palm-9-eoyl-[acyl-carrier protein] -> H2O + Trans-3-cis-9-palmitoleoyl-[acyl-carrier protein] in the cytosol. 3-hydroxyacyl-[acyl-carrier-protein] dehydratase (n-C16:1) (EC 4.2.1.61), no gene assigned.
- H+ + NADH + Trans-3-cis-9-palmitoleoyl-[acyl-carrier protein] -> Cis-hexadec-9-enoyl-[acyl-carrier protein] (n-C16:1) + NAD+ in the cytosol. Enoyl-[acyl-carrier-protein] reductase (NADH) (n-C16:1) (EC 1.3.1.9), no gene assigned.
- H+ + Cis-hexadec-9-enoyl-[acyl-carrier protein] (n-C16:1) + Malonyl-[acyl-carrier protein] -> 3-oxo-cis-vacc-11-enoyl-[acyl-carrier protein] + Acyl carrier protein + CO2 in the cytosol. 3-oxoacyl-[acyl-carrier-protein] synthase (n-C18:1) (EC 2.3.1.179), encoded by WP_088982707.1 or WP_088984223.1 or WP_088984230.1 or WP_088984341.1.
- 3-oxo-cis-vacc-11-enoyl-[acyl-carrier protein] + H+ + NADPH -> (R)-3-hydroxy-cis-vacc-11-enoyl-[acyl-carrier protein] + NADP+ in the cytosol. 3-oxoacyl-[acyl-carrier-protein] reductase (n-C18:1) (EC 1.1.1.100), encoded by WP_088982313.1 or WP_088983818.1 or WP_088983886.1 or WP_088983923.1 or WP_088985092.1.
- (R)-3-hydroxy-cis-vacc-11-enoyl-[acyl-carrier protein] -> H2O + Trans-3-cis-11-vacceoyl-[acyl-carrier protein] in the cytosol. 3-hydroxyacyl-[acyl-carrier-protein] dehydratase (n-C18:1) (EC 4.2.1.61), no gene assigned.
- H+ + NADH + Trans-3-cis-11-vacceoyl-[acyl-carrier protein] -> NAD+ + Cis-octadec-11-enoyl-[acyl-carrier protein] (n-C18:1) in the cytosol. Enoyl-[acyl-carrier-protein] reductase (NADH) (n-C18:1) (EC 1.3.1.9), no gene assigned.
- Acyl carrier protein + ATP + Hexadecanoate (n-C16:0) -> AMP + Palmitoyl-ACP (n-C16:0ACP) + Diphosphate in the cytosol. Acyl-[acyl-carrier-protein] synthetase  (n-C16:0) (EC 6.2.1.20), encoded by WP_088983747.1 or WP_088985649.1.
- Acyl carrier protein + ATP + Hexadecenoate (n-C16:1) -> AMP + Cis-hexadec-9-enoyl-[acyl-carrier protein] (n-C16:1) + Diphosphate in the cytosol. Acyl-[acyl-carrier-protein] synthetase  (n-C16:1), encoded by WP_088983747.1 or WP_088985649.1.
- Acyl carrier protein + ATP + Octadecenoate (n-C18:1) -> AMP + Cis-octadec-11-enoyl-[acyl-carrier protein] (n-C18:1) + Diphosphate in the cytosol. Acyl-[acyl-carrier-protein] synthetase  (n-C18:1), encoded by WP_088983747.1 or WP_088985649.1.
- Acyl carrier protein + ATP + Octadecanoate (n-C18:0) -> AMP + Octadecanoyl-ACP (n-C18:0ACP) + Diphosphate in the cytosol. Acyl-[acyl-carrier-protein] synthetase  (n-C18:0) (EC 6.2.1.20), encoded by WP_088983747.1 or WP_088985649.1.
- Acyl carrier protein + ATP + Dodecanoate (n-C12:0) -> AMP + Dodecanoyl-ACP (n-C12:0ACP) + Diphosphate in the cytosol. Acyl-[acyl-carrier-protein] synthetase  (n-C12:0) (EC 6.2.1.), encoded by WP_088983747.1 or WP_088985649.1.
- Dodecanoyl-ACP (n-C12:0ACP) + H+ + Malonyl-[acyl-carrier protein] -> 3-Oxotetradecanoyl-[acyl-carrier protein] + Acyl carrier protein + CO2 in the cytosol. 3-oxoacyl-[acyl-carrier-protein] synthase (n-C14:0) (EC 2.3.1.86), encoded by WP_088982707.1 or WP_088984223.1 or WP_088984230.1 or WP_088984341.1.
- 3-Oxotetradecanoyl-[acyl-carrier protein] + H+ + NADPH <-> (R)-3-Hydroxytetradecanoyl-[acyl-carrier protein] + NADP+ in the cytosol. 3-oxoacyl-[acyl-carrier-protein] reductase (n-C14:0) (EC 2.3.1.86), encoded by WP_088982313.1 or WP_088983818.1 or WP_088983886.1 or WP_088983923.1 or WP_088985092.1.
- Acyl carrier protein + ATP + Decanoate (n-C10:0) -> AMP + Decanoyl-ACP (n-C10:0ACP) + Diphosphate in the cytosol. Acyl-[acyl-carrier-protein] synthetase  (n-C10:0) (EC 6.2.1.20), encoded by WP_088983747.1 or WP_088985649.1.
- Decanoyl-ACP (n-C10:0ACP) + H+ + Malonyl-[acyl-carrier protein] -> 3-Oxododecanoyl-[acyl-carrier protein] + Acyl carrier protein + CO2 in the cytosol. 3-oxoacyl-[acyl-carrier-protein] synthase (n-C12:0) (EC 2.3.1.86), encoded by WP_088982707.1 or WP_088984223.1 or WP_088984230.1 or WP_088984341.1.
- 3-Oxododecanoyl-[acyl-carrier protein] + H+ + NADPH <-> (R)-3-Hydroxydodecanoyl-[acyl-carrier protein] + NADP+ in the cytosol. 3-oxoacyl-[acyl-carrier-protein] reductase (n-C12:0) (EC 2.3.1.86), encoded by WP_088982313.1 or WP_088983818.1 or WP_088983886.1 or WP_088983923.1 or WP_088985092.1.
- Acyl carrier protein + ATP + Octanoate (n-C8:0) -> AMP + Octanoyl-ACP (n-C8:0ACP) + Diphosphate in the cytosol. Acyl-[acyl-carrier-protein] synthetase  (n-C8:0) (EC 6.2.1.), encoded by WP_088983747.1 or WP_088985649.1.
- H+ + Malonyl-[acyl-carrier protein] + Octanoyl-ACP (n-C8:0ACP) -> 3-Oxodecanoyl-[acyl-carrier protein] + Acyl carrier protein + CO2 in the cytosol. 3-oxoacyl-[acyl-carrier-protein] synthase (n-C10:0) (EC 2.3.1.86), encoded by WP_088982707.1 or WP_088984223.1 or WP_088984230.1 or WP_088984341.1.
- 3-Oxodecanoyl-[acyl-carrier protein] + H+ + NADPH <-> (R)-3-Hydroxydecanoyl-[acyl-carrier protein] + NADP+ in the cytosol. 3-oxoacyl-[acyl-carrier-protein] reductase (n-C10:0) (EC 2.3.1.86), encoded by WP_088982313.1 or WP_088983818.1 or WP_088983886.1 or WP_088983923.1 or WP_088985092.1.
- (R)-3-Hydroxydecanoyl-[acyl-carrier protein] -> H2O + Trans-Dec-2-enoyl-[acyl-carrier protein] in the cytosol. 3-hydroxyacyl-[acyl-carrier-protein] dehydratase (n-C10:0) (EC 4.2.1.59), no gene assigned.
- Trans-Dec-2-enoyl-[acyl-carrier protein] <-> Cis-dec-3-enoyl-[acyl-carrier protein] (n-C10:1) in the cytosol. Trans-2-decenoyl-ACP isomerase, no gene assigned.
- Cis-dec-3-enoyl-[acyl-carrier protein] (n-C10:1) + H+ + Malonyl-[acyl-carrier protein] -> 3-oxo-cis-dodec-5-enoyl-[acyl-carrier protein] + Acyl carrier protein + CO2 in the cytosol. 3-oxoacyl-[acyl-carrier-protein] synthase (n-C12:1) (EC 2.3.1.41), encoded by WP_088982707.1 or WP_088984223.1 or WP_088984341.1.
- 3-oxo-cis-dodec-5-enoyl-[acyl-carrier protein] + H+ + NADPH -> (R)-3-hydroxy-cis-dodec-5-enoyl-[acyl-carrier protein] + NADP+ in the cytosol. 3-oxoacyl-[acyl-carrier-protein] reductase (n-C12:1) (EC 1.1.1.100), encoded by WP_088982313.1 or WP_088983818.1 or WP_088983886.1 or WP_088983923.1 or WP_088985092.1.
- (R)-3-hydroxy-cis-dodec-5-enoyl-[acyl-carrier protein] -> H2O + Trans-3-cis-5-dodecenoyl-[acyl-carrier protein] in the cytosol. 3-hydroxyacyl-[acyl-carrier-protein] dehydratase (n-C12:1) (EC 4.2.1.61), no gene assigned.
- H+ + NADH + Trans-3-cis-5-dodecenoyl-[acyl-carrier protein] -> Cis-dodec-5-enoyl-[acyl-carrier protein] (n-C12:1) + NAD+ in the cytosol. Enoyl-[acyl-carrier-protein] reductase (NADH) (n-C12:1) (EC 1.3.1.9), no gene assigned.
- Cis-dodec-5-enoyl-[acyl-carrier protein] (n-C12:1) + H+ + Malonyl-[acyl-carrier protein] -> 3-oxo-cis-myristol-7-eoyl-[acyl-carrier protein] + Acyl carrier protein + CO2 in the cytosol. 3-oxoacyl-[acyl-carrier-protein] synthase (n-C14:1) (EC 2.3.1.41), encoded by WP_088982707.1 or WP_088984223.1 or WP_088984341.1.
- 3-oxo-cis-myristol-7-eoyl-[acyl-carrier protein] + H+ + NADPH -> (R)-3-hydroxy-cis-myristol-7-eoyl-[acyl-carrier protein] + NADP+ in the cytosol. 3-oxoacyl-[acyl-carrier-protein] reductase (n-C14:1) (EC 1.1.1.100), encoded by WP_088982313.1 or WP_088983818.1 or WP_088983886.1 or WP_088983923.1 or WP_088985092.1.
- (R)-3-hydroxy-cis-myristol-7-eoyl-[acyl-carrier protein] -> H2O + Trans-3-cis-7-myristoleoyl-[acyl-carrier protein] in the cytosol. 3-hydroxyacyl-[acyl-carrier-protein] dehydratase (n-C14:1) (EC 4.2.1.61), no gene assigned.
- H+ + NADH + Trans-3-cis-7-myristoleoyl-[acyl-carrier protein] -> NAD+ + Cis-tetradec-7-enoyl-[acyl-carrier protein] (n-C14:1) in the cytosol. Enoyl-[acyl-carrier-protein] reductase (NADH) (n-C14:1) (EC 1.3.1.9), no gene assigned.
- 2 D-Alanine + ATP <-> ADP + D-Alanyl-D-alanine + H+ + Phosphate in the cytosol. D-alanine-D-alanine ligase (reversible) (EC 6.3.2.4), encoded by WP_088980228.1 or WP_088985411.1.
- D-Alanyl-D-alanine + ATP + UDP-N-acetylmuramoyl-L-alanyl-D-gamma-glutamyl-meso-2,6-diaminopimelate -> ADP + H+ + Phosphate + UDP-N-acetylmuramoyl-L-alanyl-D-glutamyl-meso-2,6-diaminopimeloyl-D-alanyl-D-alanine in the cytosol. UDP-N-acetylmuramoyl-L-alanyl-D-glutamyl-meso-2,6-diaminopimeloyl-D-alanyl-D-alanine synthetase (EC 6.3.2.10), encoded by WP_088982897.1.
- Undecaprenyl phosphate + UDP-N-acetylmuramoyl-L-alanyl-D-glutamyl-meso-2,6-diaminopimeloyl-D-alanyl-D-alanine -> Undecaprenyl-diphospho-N-acetylmuramoyl-L-alanyl-D-glutamyl-meso-2,6-diaminopimeloyl-D-alanyl-D-alanine + UMP in the cytosol. Phospho-N-acetylmuramoyl-pentapeptide-transferase (meso-2,6-diaminopimelate) (EC 2.7.8.13), encoded by WP_088982898.1.
- UDP-N-acetyl-D-glucosamine + Undecaprenyl-diphospho-N-acetylmuramoyl-L-alanyl-D-glutamyl-meso-2,6-diaminopimeloyl-D-alanyl-D-alanine -> H+ + Undecaprenyl-diphospho-N-acetylmuramoyl-(N-acetylglucosamine)-L-ala-D-glu-meso-2,6-diaminopimeloyl-D-ala-D-ala + UDP in the cytosol. UDP-N-acetylglucosamine-N-acetylmuramyl-(pentapeptide)pyrophosphoryl-undecaprenol N-acetylglucosamine transferase (EC 2.4.1.227), encoded by WP_088982899.1.
- Undecaprenyl-diphospho-N-acetylmuramoyl-(N-acetylglucosamine)-L-ala-D-glu-meso-2,6-diaminopimeloyl-D-ala-D-ala [cytosol] <-> Undecaprenyl-diphospho-N-acetylmuramoyl-(N-acetylglucosamine)-L-ala-D-glu-meso-2,6-diaminopimeloyl-D-ala-D-ala [extracellular space]. PBP substrate translocator, encoded by WP_088983905.1.
- Two linked disacharide pentapeptide murein units (uncrosslinked, middle of chain) + Undecaprenyl-diphospho-N-acetylmuramoyl-(N-acetylglucosamine)-L-ala-D-glu-meso-2,6-diaminopimeloyl-D-ala-D-ala -> H+ + Three linked disacharide pentapeptide murein units (uncrosslinked, middle of chain) + Undecaprenyl diphosphate in the extracellular space. Murein polymerizing transglycosylase 2 (three linked units), encoded by WP_088982471.1.
- Three linked disacharide pentapeptide murein units (uncrosslinked, middle of chain) -> 2 D-Alanine + Three disacharide linked murein units (pentapeptide crosslinked tetrapeptide (A2pm->D-ala) tetrapeptide corsslinked tetrapeptide (A2pm->D-ala)) (middle of chain) in the extracellular space. Murein crosslinking transpeptidase 1A:(A2pm->D-ala) (periplasm), encoded by WP_088982471.1.
- 2 Undecaprenyl-diphospho-N-acetylmuramoyl-(N-acetylglucosamine)-L-ala-D-glu-meso-2,6-diaminopimeloyl-D-ala-D-ala -> 2 H+ + Two linked disacharide pentapeptide murein units (uncrosslinked, middle of chain) + 2 Undecaprenyl diphosphate in the extracellular space. Murein polymerizing transglycosylase, encoded by WP_088982471.1.
- Two linked disacharide pentapeptide murein units (uncrosslinked, middle of chain) -> D-Alanine + Two disacharide linked murein units, pentapeptide crosslinked tetrapeptide (A2pm->D-ala) (middle of chain) in the extracellular space. Murein crosslinking transpeptidase 1A:(A2pm->D-ala) (periplasm), encoded by WP_088982471.1.
- Two linked disacharide pentapeptide murein units (uncrosslinked, middle of chain) -> D-Alanyl-D-alanine + Two disacharide linked murein units, pentapeptide corsslinked tripeptide (A2pm->A2pm) (middle of chain) in the extracellular space. Murein crosslinking transpeptidase 1B:(A2pm->A2pm) (periplasm), encoded by WP_088982471.1.
- ATP [cytosol] + CoA [cytosol] + Decanoate (n-C10:0) [periplasm] + H+ [periplasm] -> AMP [cytosol] + Decanoyl-CoA (n-C10:0CoA) [cytosol] + H+ [cytosol] + Diphosphate [cytosol]. Fatty-acid-CoA ligase (decanoate transport via vectoral Co-A coupling), encoded by WP_088979900.1 or WP_088981010.1 or WP_088981940.1 or WP_088983323.1 or WP_088983335.1.
- Decanoyl-CoA (n-C10:0CoA) + H2O -> CoA + Decanoate (n-C10:0) + H+ in the cytosol. Fatty-acid-CoA thioesterase (decanoate) (EC 3.1.2.2), encoded by WP_088982974.1.
- ATP [cytosol] + CoA [cytosol] + Dodecanoate (n-C12:0) [periplasm] + H+ [periplasm] -> AMP [cytosol] + Dodecanoyl-CoA (n-C12:0CoA) [cytosol] + H+ [cytosol] + Diphosphate [cytosol]. Fatty-acid-CoA ligase (dodecanoate transport via vectoral Co-A coupling), encoded by WP_088979900.1 or WP_088981010.1 or WP_088981940.1 or WP_088983323.1 or WP_088983335.1.
- Dodecanoyl-CoA (n-C12:0CoA) + H2O -> CoA + Dodecanoate (n-C12:0) + H+ in the cytosol. Fatty-acid-CoA thioesterase (dodecanoate) (EC 3.1.2.2), encoded by WP_088982974.1.
- ATP [cytosol] + CoA [cytosol] + H+ [periplasm] + Tetradecanoate (n-C14:0) [periplasm] -> AMP [cytosol] + H+ [cytosol] + Diphosphate [cytosol] + Tetradecanoyl-CoA (n-C14:0CoA) [cytosol]. Fatty-acid-CoA ligase (tetradecanoate transport via vectoral Co-A coupling), encoded by WP_088979900.1 or WP_088981010.1 or WP_088981940.1 or WP_088983323.1 or WP_088983335.1.
- H2O + Tetradecanoyl-CoA (n-C14:0CoA) -> CoA + H+ + Tetradecanoate (n-C14:0) in the cytosol. Fatty-acid-CoA thioesterase (tetradecanoate) (EC 3.1.2.2), encoded by WP_088980583.1 or WP_088982974.1.
- ATP [cytosol] + CoA [cytosol] + H+ [periplasm] + Tetradecenoate (n-C14:1) [periplasm] -> AMP [cytosol] + H+ [cytosol] + Diphosphate [cytosol] + Tetradecenoyl-CoA (n-C14:1CoA) [cytosol]. Fatty-acid-CoA ligase (tetradecenoate transport via vectoral Co-A coupling), encoded by WP_088979900.1 or WP_088981010.1 or WP_088981940.1 or WP_088983323.1 or WP_088983335.1.
- H2O + Tetradecenoyl-CoA (n-C14:1CoA) -> CoA + H+ + Tetradecenoate (n-C14:1) in the cytosol. Fatty-acid-CoA thioesterase (tetradecenoate), encoded by WP_088982974.1.
- ATP [cytosol] + CoA [cytosol] + H+ [periplasm] + Hexadecanoate (n-C16:0) [periplasm] -> AMP [cytosol] + H+ [cytosol] + Palmitoyl-CoA (n-C16:0CoA) [cytosol] + Diphosphate [cytosol]. Fatty-acid-CoA ligase (hexadecanoate transport via vectoral Co-A coupling), encoded by WP_088979900.1 or WP_088981010.1 or WP_088981940.1 or WP_088983323.1 or WP_088983335.1.
- H2O + Palmitoyl-CoA (n-C16:0CoA) -> CoA + H+ + Hexadecanoate (n-C16:0) in the cytosol. Fatty-acid-CoA thioesterase (hexadecanoate) (EC 3.1.2.22), encoded by WP_088980583.1 or WP_088982974.1.
- ATP [cytosol] + CoA [cytosol] + H+ [periplasm] + Hexadecenoate (n-C16:1) [periplasm] -> AMP [cytosol] + H+ [cytosol] + Hexadecenoyl-CoA (n-C16:1CoA) [cytosol] + Diphosphate [cytosol]. Fatty-acid-CoA ligase (hexadecenoate transport via vectoral Co-A coupling), encoded by WP_088979900.1 or WP_088981010.1 or WP_088981940.1 or WP_088983323.1 or WP_088983335.1.
- H2O + Hexadecenoyl-CoA (n-C16:1CoA) -> CoA + H+ + Hexadecenoate (n-C16:1) in the cytosol. Fatty-acid-CoA thioesterase (hexadecenoate), encoded by WP_088980583.1 or WP_088982974.1.
- ATP [cytosol] + CoA [cytosol] + H+ [periplasm] + Octadecanoate (n-C18:0) [periplasm] -> AMP [cytosol] + H+ [cytosol] + Diphosphate [cytosol] + Stearoyl-CoA (n-C18:0CoA) [cytosol]. Fatty-acid-CoA ligase (octadecanoate transport via vectoral Co-A coupling), encoded by WP_088979900.1 or WP_088981010.1 or WP_088981940.1 or WP_088983323.1 or WP_088983335.1.
- H2O + Stearoyl-CoA (n-C18:0CoA) -> CoA + H+ + Octadecanoate (n-C18:0) in the cytosol. Fatty-acid-CoA thioesterase (octadecanoate) (EC 3.1.2.2), encoded by WP_088982974.1.
- ATP [cytosol] + CoA [cytosol] + H+ [periplasm] + Octadecenoate (n-C18:1) [periplasm] -> AMP [cytosol] + H+ [cytosol] + Octadecenoyl-CoA (n-C18:1CoA) [cytosol] + Diphosphate [cytosol]. Fatty-acid-CoA ligase (octadecenoate transport via vectoral Co-A coupling), encoded by WP_088979900.1 or WP_088981010.1 or WP_088981940.1 or WP_088983323.1 or WP_088983335.1.
- H2O + Octadecenoyl-CoA (n-C18:1CoA) -> CoA + H+ + Octadecenoate (n-C18:1) in the cytosol. Fatty-acid-CoA thioesterase (octadecenoate), encoded by WP_088982974.1.
- ATP [cytosol] + CoA [cytosol] + H+ [periplasm] + Hexanoate (n-C6:0) [periplasm] -> AMP [cytosol] + H+ [cytosol] + Hexanoyl-CoA (n-C6:0CoA) [cytosol] + Diphosphate [cytosol]. Fatty-acid-CoA ligase (hexanoate transport via vectoral Co-A coupling), encoded by WP_088979900.1 or WP_088981010.1 or WP_088981940.1 or WP_088983323.1 or WP_088983335.1.
- H2O + Hexanoyl-CoA (n-C6:0CoA) -> CoA + H+ + Hexanoate (n-C6:0) in the cytosol. Fatty-acid-CoA thioesterase (hexanoate), encoded by WP_088982974.1.
- ATP [cytosol] + CoA [cytosol] + H+ [periplasm] + Octanoate (n-C8:0) [periplasm] -> AMP [cytosol] + H+ [cytosol] + Octanoyl-CoA (n-C8:0CoA) [cytosol] + Diphosphate [cytosol]. Fatty-acid-CoA ligase (octanoate transport via vectoral Co-A coupling), encoded by WP_088979900.1 or WP_088981010.1 or WP_088981940.1 or WP_088983323.1 or WP_088983335.1.
- H2O + Octanoyl-CoA (n-C8:0CoA) -> CoA + H+ + Octanoate (n-C8:0) in the cytosol. Fatty-acid-CoA thioesterase (octanoate), encoded by WP_088982974.1.
- Acetyl-CoA + D-Glucosamine 1-phosphate -> N-Acetyl-D-glucosamine 1-phosphate + CoA + H+ in the cytosol. Glucosamine-1-phosphate N-acetyltransferase (EC 2.3.1.157), encoded by WP_088980781.1.
- N-Acetyl-D-glucosamine 1-phosphate + H+ + UTP -> Diphosphate + UDP-N-acetyl-D-glucosamine in the cytosol. UDP-N-acetylglucosamine diphosphorylase (EC 2.7.7.23), encoded by WP_088980781.1.
- Phosphoenolpyruvate + UDP-N-acetyl-D-glucosamine -> Phosphate + UDP-N-acetyl-3-O-(1-carboxyvinyl)-D-glucosamine in the cytosol. UDP-N-acetylglucosamine 1-carboxyvinyltransferase (EC 2.5.1.7), encoded by WP_088982375.1 or WP_088982810.1.
- H+ + NADPH + UDP-N-acetyl-3-O-(1-carboxyvinyl)-D-glucosamine -> NADP+ + UDP-N-acetylmuramate in the cytosol. UDP-N-acetylenolpyruvoylglucosamine reductase (EC 1.3.1.98), encoded by WP_088981916.1.
- L-Alanine + ATP + UDP-N-acetylmuramate -> ADP + H+ + Phosphate + UDP-N-acetylmuramoyl-L-alanine in the cytosol. UDP-N-acetylmuramoyl-L-alanine synthetase (EC 6.3.2.8), encoded by WP_088982900.1.
- ATP + D-Glutamate + UDP-N-acetylmuramoyl-L-alanine -> ADP + H+ + Phosphate + UDP-N-acetylmuramoyl-L-alanyl-D-glutamate in the cytosol. UDP-N-acetylmuramoyl-L-alanyl-D-glutamate synthetase (EC 6.3.2.9), encoded by WP_088983137.1.
- Meso-2,6-Diaminoheptanedioate + ATP + UDP-N-acetylmuramoyl-L-alanyl-D-glutamate -> ADP + H+ + Phosphate + UDP-N-acetylmuramoyl-L-alanyl-D-gamma-glutamyl-meso-2,6-diaminopimelate in the cytosol. UDP-N-acetylmuramoyl-L-alanyl-D-glutamyl-meso-2,6-diaminopimelate synthetase (EC 6.3.2.13), encoded by WP_088982896.1 or WP_088985671.1.
- CTP + D-Glucose 1-phosphate + H+ <-> Diphosphate + CDP-glucose in the cytosol. Alpha-D-glucose cytidylyltransferase (EC 2.7.7.33), no gene assigned.
- CDP-glucose -> H2O + CDP-4-dehydro-6-deoxy-D-glucose in the cytosol. CDP glucose 4 6 dehydratase (EC 4.2.1.45), no gene assigned.
- H+ + NADH + CDP-4-dehydro-6-deoxy-D-glucose -> H2O + NAD+ + CDP-4-dehydro-3-6-dideoxy-D-glucose in the cytosol. CDP 4 dehydro 6 deoxyglucose reductase, no gene assigned.
- H+ + NADH + CDP-4-dehydro-3-6-dideoxy-D-glucose -> NAD+ + CDP-abequose in the cytosol. CDP abequose synthase, no gene assigned.
- CDP-abequose + Undecaprenyl diphosphate galactose-rhamnose-mannose -> CDP + H+ + Undecaprenyl diphosphate galactose-rhamnose-mannose-abequose in the cytosol. Abequosyl transferase, no gene assigned.
- Acetyl-CoA + Undecaprenyl diphosphate galactose-rhamnose-mannose-abequose -> CoA + Undecaprenyl diphosphate galactose-rhamnose-mannose-abequose-acetyl in the cytosol. O-antigen Acetyl-Transferase, no gene assigned.
- DTTP + D-Glucose 1-phosphate + H+ -> DTDPglucose + Diphosphate in the cytosol. Glucose-1-phosphate thymidylyltransferase (EC 2.7.7.24), encoded by WP_088980970.1 or WP_088984824.1.
- DTDPglucose -> DTDP-4-dehydro-6-deoxy-D-glucose + H2O in the cytosol. DTDPglucose 4,6-dehydratase (EC 4.2.1.46), encoded by WP_088981153.1 or WP_088981324.1 or WP_088984135.1 or WP_088984815.1 or WP_088985349.1.
- DTDP-4-dehydro-6-deoxy-D-glucose -> DTDP-4-dehydro-6-deoxy-L-mannose in the cytosol. DTDP-4-dehydrorhamnose 3,5-epimerase (EC 5.1.3.13), encoded by WP_088984825.1.
- DTDP-4-dehydro-6-deoxy-L-mannose + H+ + NADPH -> DTDP-L-rhamnose + NADP+ in the cytosol. DTDP-4-dehydrorhamnose reductase (EC 1.1.1.133), no gene assigned.
- DTDP-L-rhamnose + Undecaprenyl diphosphate galactose -> DTDP + H+ + Undecaprenyl diphosphate galactose-rhamnose in the cytosol. Rhamnosyl transferase, no gene assigned.
- GDP-D-mannose + Undecaprenyl diphosphate galactose-rhamnose -> GDP + H+ + Undecaprenyl diphosphate galactose-rhamnose-mannose in the cytosol. Mannosyl transferase, no gene assigned.
- D-Glucose 1-phosphate + H+ + UTP -> Diphosphate + UDPglucose in the cytosol. UTP-glucose-1-phosphate uridylyltransferase (irreversible) (EC 2.7.7.9), encoded by WP_088980807.1 or WP_088981468.1.
- H2O + 2 NAD+ + UDPglucose -> 3 H+ + 2 NADH + UDP-D-glucuronate in the cytosol. UDPglucose 6-dehydrogenase (EC 1.1.1.22), encoded by WP_088979858.1 or WP_088980594.1.
- D-Fructose 6-phosphate + L-Glutamine -> D-Glucosamine 6-phosphate + L-Glutamate in the cytosol. Glutamine-fructose-6-phosphate transaminase (EC 2.6.1.16), encoded by WP_088981824.1 or WP_088982097.1 or WP_088982255.1.
- D-Glucosamine 1-phosphate <-> D-Glucosamine 6-phosphate in the cytosol. Phosphoglucosamine mutase (EC 5.4.2.10), no gene assigned.
- D-Glutamate <-> L-Glutamate in the cytosol. Glutamate racemase (EC 5.1.1.3), no gene assigned.
- H2O + 1D-myo-Inositol 1-phosphate -> Myo-Inositol + Phosphate in the cytosol. Myo-inositol 1-phosphatase (EC 3.1.3.25), encoded by WP_088980062.1 or WP_088980742.1 or WP_088980804.1 or WP_088980851.1 or WP_088981975.1.
- H2O + Undecaprenyl diphosphate -> H+ + Phosphate + Undecaprenyl phosphate in the cytosol. Undecaprenyl-diphosphatase, encoded by WP_088982711.1 or WP_088984697.1.
- 2 H+ + Undecaprenyl phosphate + UDPgalactose -> UMP + Undecaprenyl diphosphate galactose in the cytosol. Undecaprenol-phosphate galactosephosphotransferase, no gene assigned.
- GDP-D-mannose + H2O -> GMP + 2 H+ + D-Mannose 1-phosphate in the cytosol. GDP-mannose phyrophosphatase (EC 3.6.1.21), no gene assigned.
- GDP + H+ + D-Mannose 1-phosphate -> GDP-D-mannose + Phosphate in the cytosol. Mannose-1-phosphate guanylyltransferase (GDP) (EC 2.7.7.22), encoded by WP_088984231.1 or WP_088985095.1 or WP_088985293.1 or WP_088985656.1.

Subsystem: Cell Envelope Biosynthesis